Phenylalanine metabolism in Acidiluteibacter ferrifornacis
Subsystem of 2692424.3 (emmamglass/ProbioticsAndWomensHealth), a genome-scale metabolic model of Acidiluteibacter ferrifornacis. It holds 19 reactions and 26 genes.
The model file names no subsystems; reactions are grouped by the subsystem or pathway that their identifiers have in BiGG, VMH, KEGG or MetaCyc, so a group may be only a fragment of its pathway.
Identifiers like grl:LPB144_12740 are KEGG genes, often of other species, which seem to stand in for this genome's matching genes.

- 2-Hydroxy-6-ketononatrienedioate + H2O -> Oxopent-4-enoate + H+ + Fumarate in the cytosol. 2-hydroxy-6-ketononotrienedioate hydrolase (EC 3.7.1.-, 3.7.1.14), encoded by grl:LPB144_12740 or sap:Sulac_2699.
- 2-Hydroxy-6-oxonona-2,4-diene-1,9-dioate + H2O -> Succinate + H+ + Oxopent-4-enoate in the cytosol. 2-Hydroxy-6-Oxonona-2,4-Diene-1,9-Dioate Succinylhydrolase (EC 3.7.1.-, 3.7.1.14), encoded by grl:LPB144_12740 or sap:Sulac_2699.
- Acetyl-CoA + Succinyl-CoA <-> 3-Oxoadipyl-CoA + CoA in the cytosol. Succinyl-CoA:acetyl-CoA C-acyltransferase (EC 2.3.1.-, 2.3.1.16, 2.3.1.174), encoded by sdj:NCTC13534_04903.
- (3S)-3-Hydroxyadipyl-CoA + NAD <-> NADH + H+ + 3-Oxoadipyl-CoA in the cytosol. 3-Hydroxyadipyl-Coa Dehydrogenase (EC 1.1.1.157, 1.1.1.35), encoded by flu:CHH17_05515.
- (E)-Cinnamate + NADH + O2 + H+ -> cis-3-(3-Carboxyethenyl)-3,5-cyclohexadiene-1,2-diol + NAD in the cytosol. trans-Cinnamate,NADH:oxygen oxidoreductase (2,3-hydroxylating) (EC 1.14.12.19), encoded by abam:B1s21122_03560 or grl:LPB144_09070 or rub:GBA63_09830.
- Phenylpropanoate + NADH + O2 + H+ -> cis-3-(3-carboxyethyl)-3,5-cyclohexadiene-1,2-diol + NAD in the cytosol. 3-phenylpropanoate,NADH:oxygen oxidoreductase (2,3-hydroxylating) (EC 1.14.12.19), encoded by abam:B1s21122_03560 or grl:LPB144_09070 or rub:GBA63_09830.
- Caffeoyl-CoA + S-Adenosyl-L-methionine <-> Feruloyl-CoA + S-Adenosyl-homocysteine + H+ in the cytosol. Caffeoyl-CoA O-methyltransferase (EC 2.1.1.104), encoded by scn:Solca_3393 or oho:Oweho_1687.
- 2-Oxepin-2(3H)-ylideneacetyl-CoA + H2O <-> (5Z)-3,8-dioxooct-5-enoyl-CoA in the cytosol. 2-oxepin-2(3H)-ylideneacetyl-CoA hydrolyase (EC 3.3.2.12, 3.7.1.16), encoded by aqb:D1818_18215.
- (5Z)-3,8-dioxooct-5-enoyl-CoA + H2O + NADP <-> (5Z)-7-carboxy-3-oxohept-5-enoyl-CoA + NADPH + 2 H+ in the cytosol. 3-Oxo-5,6-Dehydrosuberyl-Coa Semialdehyde:Nadp+ Oxidoreductase (EC 1.17.1.7, 1.2.1.91), encoded by aqb:D1818_18215.
- Hippurate + H2O <-> Glycine + Benzoate in the cytosol. N-Benzoylglycine amidohydrolase (EC 3.5.1.32), encoded by hhf:E2K99_16320 or ngg:RG540_PA11880.
- Phenylpyruvate + L-Glutamate <-> 2-Oxoglutarate + L-Phenylalanine in the cytosol. Phenylalanine Transaminase (EC 2.6.1.1, 2.6.1.5, 2.6.1.57), encoded by fte:Fluta_3931 or mdv:C5Q96_00430 or oho:Oweho_1503.
- L-Phenylalanine + O2 -> H2O + CO2 + 2-Phenylacetamide in the cytosol. L-Phenylalanine:Oxygen Oxidoreductase (Decarboxylating) (EC 1.11.1.21, 1.11.1.7, 1.13.12.9), encoded by aqb:D1818_19275.
- 2-Phenylacetamide + H2O + H+ <-> NH3 + PACT in the cytosol. 2-phenylacetamide amidohydrolase (EC 3.5.1.4), encoded by vei:Veis_0353 or fbt:D770_25305 or lagg:B0E33_10030.
- PACT + ATP + CoA -> Phenylacetyl-CoA + PPi + AMP + 2 H+ in the cytosol. Phenylacetate-Coa Ligase (EC 6.2.1.30), encoded by dba:Dbac_1405 or dwd:DSCW_47150 or dalk:DSCA_28400.
- NADPH + O2 + H+ + Phenylacetyl-CoA -> 2-(1,2-Epoxy-1,2-dihydrophenyl)acetyl-CoA + H2O + NADP in the cytosol. Phenylacetyl-Coa:Oxygen Oxidoreductase (1,2-Epoxidizing) (EC 1.14.13.149), encoded by cat:CA2559_03005.
- H2O + 2 Chinone + Phenylacetyl-CoA <-> Phenylglyoxylyl-CoA + 2 Quinol in the cytosol. phenylacetyl-CoA:quinone oxidoreductase (EC 1.17.5.1), encoded by doe:DENOEST_1290.
- H2O + Phenylglyoxylyl-CoA -> Benzoylformate + CoA + H+ in the cytosol. phenylglyoxylyl-CoA hydrolase (EC 3.1.2.25), encoded by doe:DENOEST_1290.
- Tetrahydrobiopterin + O2 + L-Phenylalanine -> H2O + L-Tyrosine + Dihydrobiopterin in the cytosol. L-Phenylalanine,Tetrahydrobiopterin:Oxygen Oxidoreductase (4-Hydroxylating) (EC 1.14.16.1), encoded by fin:KQS_10995.
- O2 + Phenylpyruvate -> 2-Hydroxyphenylacetate + CO2 in the cytosol. Phenylpyruvate Dioxygenase (EC 1.13.11.27), encoded by mesq:C7H62_1297.

Genes: dba:Dbac_1405, dwd:DSCW_47150, dalk:DSCA_28400, vei:Veis_0353, fbt:D770_25305, lagg:B0E33_10030, cat:CA2559_03005, grl:LPB144_12740, sap:Sulac_2699, sdj:NCTC13534_04903, aqb:D1818_19275, abam:B1s21122_03560, grl:LPB144_09070, rub:GBA63_09830, scn:Solca_3393, oho:Oweho_1687, aqb:D1818_18215, fin:KQS_10995, hhf:E2K99_16320, ngg:RG540_PA11880, fte:Fluta_3931, mdv:C5Q96_00430, oho:Oweho_1503, mesq:C7H62_1297, doe:DENOEST_1290, flu:CHH17_05515